Pathway: Carbon fixation in photosynthetic organisms - Typha angustifolia (narrow-leaf cattail)
KEGG pathway tang00710
Organism: Typha angustifolia (narrow-leaf cattail) (Eukaryotes > Plants > Monocots > Cattail family)
Projected from a reference pathway through KEGG orthologs, so not all of it need apply to this organism.
Only part of this genome's gene assignments is listed here.
Class: Metabolism > Energy metabolism

C4-dicarboxylic acid cycle, NADP - malic enzyme type (module M00172, complete in this genome)
(1) Phosphoenolpyruvate => Oxaloacetate. Reaction R00345.
(2) Oxaloacetate => (S)-Malate. (S)-Malate + NADP+ <=> Oxaloacetate + NADPH + H+ (R00343, EC 1.1.1.82). Catalysed by malate dehydrogenase (NADP+): 140768957.
(3) (S)-Malate <=> Pyruvate + CO2. Reaction R00216.
(4) Pyruvate => Phosphoenolpyruvate. ATP + Pyruvate + Orthophosphate <=> AMP + Phosphoenolpyruvate + Diphosphate (R00206, EC 2.7.9.1). Catalysed by pyruvate, orthophosphate dikinase: 140764173.

Further reactions
  D-Glyceraldehyde 3-phosphate + Glycerone phosphate => D-Fructose 1,6-bisphosphate. D-Fructose 1,6-bisphosphate <=> Glycerone phosphate + D-Glyceraldehyde 3-phosphate (R01068, EC 4.1.2.13). Catalysed by fructose-bisphosphate aldolase, class I: 140758042, 140760493, 140768246, 140772640, 140772723, 140773773.
  D-Erythrose 4-phosphate + Glycerone phosphate => Sedoheptulose 1,7-bisphosphate. Sedoheptulose 1,7-bisphosphate <=> Glycerone phosphate + D-Erythrose 4-phosphate (R01829, EC 4.1.2.13). Catalysed by fructose-bisphosphate aldolase, class I: 140758042, 140760493, 140768246, 140772640, 140772723, 140773773.
  Sedoheptulose 1,7-bisphosphate => Sedoheptulose 7-phosphate. Sedoheptulose 1,7-bisphosphate + H2O <=> Sedoheptulose 7-phosphate + Orthophosphate (R01845, EC 3.1.3.37). Catalysed by sedoheptulose-bisphosphatase: 140760812.
  Oxaloacetate <=> L-Aspartate. L-Aspartate + 2-Oxoglutarate <=> Oxaloacetate + L-Glutamate (R00355, EC 2.6.1.1). Catalysed by aspartate aminotransferase, mitochondrial: 140766106.
  Pyruvate <=> L-Alanine. L-Alanine + 2-Oxoglutarate <=> Pyruvate + L-Glutamate (R00258, EC 2.6.1.2). Catalysed by glutamate--glyoxylate aminotransferase: 140762419.

Modules complete in this genome
  C4-dicarboxylic acid cycle, NAD - malic enzyme type (M00171)
  C4-dicarboxylic acid cycle, NADP - malic enzyme type (M00172)
  CAM (Crassulacean acid metabolism), light (M00169)
